EIF5A hypusination in Theobroma cacao

Class: Protein modification. Proteins placed by automatic annotation (unreviewed entries).

Member: deoxyhypusine monooxygenase (EC 1.14.99.29). Genes: TCM_004123 (A0A061DWX0)
  [eIF5A protein]-deoxyhypusine + AH2 + O2 = [eIF5A protein]-hypusine + A + H2O [RHEA:14101]
